Pathway: Cobalamin transport and metabolism - Camelus ferus (Wild Bactrian camel)
KEGG pathway cfr04980
Organism: Camelus ferus (Wild Bactrian camel) (Eukaryotes > Animals > Mammals > Artiodactyla)
The steps and any description are KEGG's general ones. This genome's genes are matched to them by orthology.
Class: Organismal Systems > Digestive system

Interactions and regulation (reference wiring, genes placed by orthology)
Key: -> activation, -| inhibition, => induced expression, =| repressed expression, --- binding, -+- dissociation, ..> indirect effect, -/- lost interaction, ... state change.
TCN1 --- Cyanocobalamin/Methylcobalamin/Cobamide coenzyme
ZNF76/ZNF143 --- HCFC1
ZNF76/ZNF143 is linked to THAP11 (relation type not given)
HCFC1 => MMACHC
MMAB -> Cob(II)alamin (binding/association)
Cobamide coenzyme -> MMUT
Cobamide coenzyme --- MMAA
MMAA --- MMUT
CBLIF --- Cyanocobalamin/Methylcobalamin/Cobamide coenzyme
TCN2 --- Cyanocobalamin/Methylcobalamin/Cobamide coenzyme
TCN2 --- CD320
CD320 --- TCN2
TCN2 -+- Cyanocobalamin/Methylcobalamin/Cobamide coenzyme
Hydroxocobalamin/Cyanocobalamin/Methylcobalamin -> MMACHC (binding/association)
Cob(II)alamin --- MMADHC
Cob(II)alamin -> MMADHC (binding/association)
MMADHC ... Cob(II)alamin
[Methionine synthase]-cob(II)alamin -> MTRR (binding/association)

Genes
MTR (102505158): methionine synthase isoform X1 [K00548; EC 2.1.1.13]
MTRR (102511463): methionine synthase reductase isoform X1 [K00597; EC 1.16.1.8]
MMAB (102511267): corrinoid adenosyltransferase [K00798; EC 2.5.1.17]
MMUT (102522771): methylmalonyl-CoA mutase, mitochondrial [K01847; EC 5.4.99.2]
ABCD4 (102523326): ATP-binding cassette sub-family D member 4 isoform X4 [K05678; EC 7.6.2.8]
CD320 (102504258): CD320 antigen isoform X1 [K06734]
MMAA (102514738): GTPase [K07588; EC 3.6.5.-]
PRDX1 (102508982): LOW QUALITY PROTEIN: peroxiredoxin-1 [K13279; EC 1.11.1.24]
CBLIF (102514783): gastric intrinsic factor [K14615]
LMBRD1 (102515427): LMBR1 domain-containing protein 1 [K14617]
MMACHC (102509232): methylmalonic aciduria and homocystinuria type C protein [K14618; EC 1.16.1.6, 2.5.1.151]
TCN2 (102514314): transcobalamin-2 [K14619]
HCFC1 (102504185): host cell factor 1 [K14966]
ZNF76 (102509402): zinc finger protein 76 isoform X1 [K20828]
ZNF143 (102518746): zinc finger protein 143 isoform X3 [K20828]
THAP11 (102514569): THAP domain-containing protein 11 [K23211]
TCN1 (102515053): transcobalamin-1 [K25741]
MMADHC (102520045): cobalamin trafficking protein CblD [K26006]
